One subsystem of EMBL GEMs Deinococcus phoenicis 1P10ME, a genome-scale metabolic model of Deinococcus phoenicis 1P10ME: 4 reactions and 4 genes.
The model file names no subsystems; reactions are grouped by the subsystem or pathway that their identifiers have in BiGG, VMH, KEGG or MetaCyc, so a group may be only a fragment of its pathway.

1. Glycolate oxidase, EC 1.1.3.15
   Glycolate + O2 → Glyoxylate + Hydrogen peroxide  (cytosol)
   Genes: WP_034358436.1

2. Glyoxylate oxidase
   Glyoxylate + H2O + Nicotinamide adenine dinucleotide → 2 H+ + Nicotinamide adenine dinucleotide - reduced + Oxalate  (cytosol)
   Genes: WP_034359823.1

3. Glyoxylate dehydrogenase, EC 1.2.3.5
   Glyoxylate + H2O + O2 → H+ + Hydrogen peroxide + Oxalate  (cytosol)
   Genes: WP_034357609.1

4. Serine-glyoxilate aminotransferase, EC 2.6.1.45
   Glyoxylate + L-Serine ⇌ Glycine + Hydroxypyruvate  (cytosol)
   Genes: WP_034359099.1

Genes: WP_034359823.1, WP_034357609.1, WP_034358436.1, WP_034359099.1

Subsystem: Glyoxylate and dicarboxylate metabolism